Pathway: Inositol phosphate metabolism - Blastochloris tepida
KEGG pathway blag00562
Organism: Blastochloris tepida (Prokaryotes > Bacteria > Alphaproteobacteria > Blastochloris)
Derived from the reference map by orthology, which does not show that the pathway is active here.
Class: Metabolism > Carbohydrate metabolism

[Reactions]
- 1D-myo-Inositol 3-phosphate => myo-Inositol. 1D-myo-Inositol 3-phosphate + H2O <=> myo-Inositol + Orthophosphate (R01187, EC 3.1.3.25). Catalysed by myo-inositol-1(or 4)-monophosphatase: BLTE_23540, BLTE_34880.
- Inositol 1-phosphate => myo-Inositol. Inositol 1-phosphate + H2O <=> myo-Inositol + Orthophosphate (R01185, EC 3.1.3.25). Catalysed by myo-inositol-1(or 4)-monophosphatase: BLTE_23540, BLTE_34880.
- 3-Oxopropanoate => Acetyl-CoA. 3-Oxopropanoate + CoA + NAD+ <=> Acetyl-CoA + CO2 + NADH + H+ (R00705, EC 1.2.1.18, 1.2.1.27). Catalysed by malonate-semialdehyde dehydrogenase (acetylating) / methylmalonate-semialdehyde dehydrogenase: BLTE_19960.
- 3-Oxopropanoate => Acetyl-CoA. 3-Oxopropanoate + CoA + NADP+ <=> Acetyl-CoA + CO2 + NADPH + H+ (R00706, EC 1.2.1.18). Catalysed by malonate-semialdehyde dehydrogenase (acetylating) / methylmalonate-semialdehyde dehydrogenase: BLTE_19960.
- Glycerone phosphate => D-Glyceraldehyde 3-phosphate. D-Glyceraldehyde 3-phosphate <=> Glycerone phosphate (R01015, EC 5.3.1.1). Catalysed by triosephosphate isomerase (TIM): tpiA (BLTE_23060).
- myo-Inositol 4-phosphate => myo-Inositol. myo-Inositol 4-phosphate + H2O <=> myo-Inositol + Orthophosphate (R01186, EC 3.1.3.25). Catalysed by myo-inositol-1(or 4)-monophosphatase: BLTE_23540, BLTE_34880.
